# Predicted complex CAPN13-SAFB
Organism: Homo sapiens
Complex Portal accession: CPX-14336

Components:
- SAFB (Scaffold attachment factor B1, UniProt Q15424)
- CAPN13 (Calpain-13, UniProt Q6MZZ7)

hu.MAP: huMAP3_02909.1
Evidence: machine learning method evidence used in automatic assertion (ECO:0008004)